Organism: Polaribacter aquimarinus. Proteins placed by automatic annotation (unreviewed entries).

Sub-pathway: GDP-L-fucose from GDP-alpha-D-mannose
Step 2 of 2: GDP-L-fucose synthase (EC 1.1.1.271). Genes: fcl (DIS07_09650, A0A2U2JAX2)
  GDP-beta-L-fucose + NADP(+) = GDP-4-dehydro-alpha-D-rhamnose + NADPH + H(+) [RHEA:18885]

Pathway: GDP-L-fucose biosynthesis via de novo pathway (nucleotide-sugar biosynthesis) in Polaribacter aquimarinus.
